Pantothenate and CoA biosynthesis in Kluyveromyces marxianus
Subsystem of ecModel_batch_improved (Yeast-Species-GEMs, ec_Kluyveromyces_marxianus_GEM), a genome-scale metabolic model of Kluyveromyces marxianus. It holds 33 reactions and 20 genes.

reaction | equation | compartment | EC | gene rule | PMID
2-dehydropantoate 2-reductase | 2-dehydropantoate + H+ + NADPH -> (R)-pantoate + NADP(+) | cytoplasm | 1.1.1.169 | W0T8X9_KLUMD | -
pantothenate synthase | (R)-pantoate + ATP + beta-alanine -> (R)-pantothenate + AMP + diphosphate + H+ | cytoplasm | 6.3.2.1 | W0T5D6_KLUMD or W0TGN7_KLUMD or W0TC88_KLUMD or W0TET7_KLUMD or W0THZ8_KLUMD | -
pantothenate kinase | (R)-pantothenate + ATP -> (R)-4'-phosphopantothenic acid + ADP + H+ | cytoplasm | 2.7.1.33 | W0T3N4_KLUMD | -
phosphopantothenate-cysteine ligase | (R)-4'-phosphopantothenic acid + CTP + L-cysteine -> CMP + diphosphate + H+ + N-[(R)-4-phosphonopantothenoyl]-L-cysteine | cytoplasm | 6.3.2.5 | W0TJU3_KLUMD | -
phosphopantothenoylcysteine decarboxylase | H+ + N-[(R)-4-phosphonopantothenoyl]-L-cysteine -> CO2 + pantetheine 4'-phosphate | cytoplasm | 4.1.1.36 | (W0TEG3_KLUMD and W0TBS1_KLUMD) or W0TEG3_KLUMD | -
pantetheine-phosphate adenylyltransferase | ATP + H+ + pantetheine 4'-phosphate -> 3'-dephospho-CoA + diphosphate | cytoplasm | 2.7.7.3 | W0TI58_KLUMD | -
dephospho-CoA kinase | 3'-dephospho-CoA + ATP -> ADP + CoA + H+ | mitochondrion | 2.7.1.24 | W0TC58_KLUMD | -
L-aminoadipate-semialdehyde dehydrogenase (NADPH) | ATP + H+ + L-2-aminoadipate + NADPH -> AMP + diphosphate + L-allysine + NADP(+) | cytoplasm | 1.2.1.31, 1.2.1.95, 2.7.8.7 | W0TGV0_KLUMD and W0THY2_KLUMD | -
2-aceto-2-hydroxybutanoate synthase (arm) | 2-oxobutanoate + H+ + pyruvate -> pmet_r_0016 | mitochondrion | - | (W0T8S2_KLUMD and W0T7M0_KLUMD) or W0T7M0_KLUMD | -
2-aceto-2-hydroxybutanoate synthase (No1) | pmet_r_0016 [mitochondrion] + 1.7253e-05 prot_W0T7M0 [cytoplasm] + 1.7253e-05 prot_W0T8S2 [cytoplasm] -> (S)-2-acetyl-2-hydroxybutanoate [mitochondrion] + CO2 [mitochondrion] | several | - | W0T8S2_KLUMD and W0T7M0_KLUMD | -
ketol-acid reductoisomerase (2-aceto-2-hydroxybutanoate) (No1) | (S)-2-acetyl-2-hydroxybutanoate [mitochondrion] + H+ [mitochondrion] + NADPH [mitochondrion] + 0.00039683 prot_W0TAV6 [cytoplasm] -> (2R,3R)-2,3-dihydroxy-3-methylpentanoate [mitochondrion] + NADP(+) [mitochondrion] | several | - | W0TAV6_KLUMD | -
dihydroxy-acid dehydratase (2,3-dihydroxy-3-methylpentanoate) | (2R,3R)-2,3-dihydroxy-3-methylpentanoate -> (S)-3-methyl-2-oxopentanoate + H2O | mitochondrion | 4.2.1.9 | W0TB52_KLUMD | -
isoleucine transaminase (reversible) (No1) | (S)-3-methyl-2-oxopentanoate [mitochondrion] + L-glutamate [mitochondrion] + 2.584e-07 prot_W0T5N8 [cytoplasm] -> 2-oxoglutarate [mitochondrion] + L-isoleucine [mitochondrion] | several | - | W0T5N8_KLUMD | -
isoleucine transaminase (No1) | 2-oxoglutarate [mitochondrion] + L-isoleucine [mitochondrion] + 2.584e-07 prot_W0T5N8 [cytoplasm] -> (S)-3-methyl-2-oxopentanoate [mitochondrion] + L-glutamate [mitochondrion] | several | - | W0T5N8_KLUMD | -
leucine transaminase (reversible) (No1) | 4-methyl-2-oxopentanoate [mitochondrion] + L-glutamate [mitochondrion] + 2.584e-07 prot_W0T5N8 [cytoplasm] -> 2-oxoglutarate [mitochondrion] + L-leucine [mitochondrion] | several | - | W0T5N8_KLUMD | -
leucine transaminase (No1) | 2-oxoglutarate [mitochondrion] + L-leucine [mitochondrion] + 3.0933e-07 prot_W0T5N8 [cytoplasm] -> 4-methyl-2-oxopentanoate [mitochondrion] + L-glutamate [mitochondrion] | several | - | W0T5N8_KLUMD | -
valine transaminase, mitochondiral (reversible) (No1) | 3-methyl-2-oxobutanoate [mitochondrion] + L-glutamate [mitochondrion] + 2.584e-07 prot_W0T5N8 [cytoplasm] -> 2-oxoglutarate [mitochondrion] + L-valine [mitochondrion] | several | - | W0T5N8_KLUMD | -
valine transaminase, mitochondiral (No1) | 2-oxoglutarate [mitochondrion] + L-valine [mitochondrion] + 2.2474e-07 prot_W0T5N8 [cytoplasm] -> 3-methyl-2-oxobutanoate [mitochondrion] + L-glutamate [mitochondrion] | several | - | W0T5N8_KLUMD | -
3-methyl-2-oxobutanoate hydroxymethyltransferase (No1) | 3-methyl-2-oxobutanoate [mitochondrion] + 5,10-methylenetetrahydrofolate [mitochondrion] + H2O [mitochondrion] + 0.004902 prot_W0T6K8 [cytoplasm] -> 2-dehydropantoate [mitochondrion] + THF [mitochondrion] | several | - | W0T6K8_KLUMD | -
2-aceto-2-hydroxybutanoate synthase (No2) | pmet_r_0016 [mitochondrion] + 1.7253e-05 prot_W0T7M0 [cytoplasm] -> (S)-2-acetyl-2-hydroxybutanoate [mitochondrion] + CO2 [mitochondrion] | several | - | W0T7M0_KLUMD | -
2-oxo-4-methyl-3-carboxypentanoate decarboxylation (No1) | (2S)-2-isopropyl-3-oxosuccinate + H+ + 2.2474e-07 prot_W0T5N8 -> 4-methyl-2-oxopentanoate + CO2 | cytoplasm | - | W0T5N8_KLUMD | -
leucine transaminase (reversible) (No1) | 4-methyl-2-oxopentanoate + L-glutamate + 2.584e-07 prot_W0T5N8 -> 2-oxoglutarate + L-leucine | cytoplasm | - | W0T5N8_KLUMD | -
isoleucine transaminase (No1) | 2-oxoglutarate + L-isoleucine + 2.584e-07 prot_W0T5N8 -> (S)-3-methyl-2-oxopentanoate + L-glutamate | cytoplasm | - | W0T5N8_KLUMD | -
isoleucine transaminase (reversible) (No1) | (S)-3-methyl-2-oxopentanoate + L-glutamate + 2.584e-07 prot_W0T5N8 -> 2-oxoglutarate + L-isoleucine | cytoplasm | - | W0T5N8_KLUMD | -
leucine transaminase (No1) | 2-oxoglutarate + L-leucine + 3.0933e-07 prot_W0T5N8 -> 4-methyl-2-oxopentanoate + L-glutamate | cytoplasm | - | W0T5N8_KLUMD | -
valine transaminase (reversible) (No1) | 3-methyl-2-oxobutanoate + L-glutamate + 2.584e-07 prot_W0T5N8 -> 2-oxoglutarate + L-valine | cytoplasm | - | W0T5N8_KLUMD | -
valine transaminase (No1) | 2-oxoglutarate + L-valine + 2.2474e-07 prot_W0T5N8 -> 3-methyl-2-oxobutanoate + L-glutamate | cytoplasm | - | W0T5N8_KLUMD | -
2-oxo-4-methyl-3-carboxypentanoate decarboxylation (No1) | (2S)-2-isopropyl-3-oxosuccinate [mitochondrion] + H+ [mitochondrion] + 2.2474e-07 prot_W0T5N8 [cytoplasm] -> 4-methyl-2-oxopentanoate [mitochondrion] + CO2 [mitochondrion] | several | - | W0T5N8_KLUMD | -
acetolactate synthase (arm) | H+ + 2 pyruvate -> pmet_r_0097 | mitochondrion | - | (W0T8S2_KLUMD and W0T7M0_KLUMD) or W0T7M0_KLUMD | -
acetolactate synthase (No1) | 3.4507e-05 prot_W0T7M0 [cytoplasm] + 3.4507e-05 prot_W0T8S2 [cytoplasm] + pmet_r_0097 [mitochondrion] -> 2-acetyllactic acid [mitochondrion] + CO2 [mitochondrion] | several | - | W0T8S2_KLUMD and W0T7M0_KLUMD | -
acetohydroxy acid isomeroreductase (No1) | 2-acetyllactic acid [mitochondrion] + H+ [mitochondrion] + NADPH [mitochondrion] + 0.00039683 prot_W0TAV6 [cytoplasm] -> (R)-2,3-dihydroxy-3-methylbutanoate [mitochondrion] + NADP(+) [mitochondrion] | several | - | W0TAV6_KLUMD | -
dihydroxy-acid dehydratase (2,3-dihydroxy-3-methylbutanoate) | (R)-2,3-dihydroxy-3-methylbutanoate -> 3-methyl-2-oxobutanoate + H2O | mitochondrion | 4.2.1.9 | W0TB52_KLUMD | -
acetolactate synthase (No2) | 3.4507e-05 prot_W0T7M0 [cytoplasm] + pmet_r_0097 [mitochondrion] -> 2-acetyllactic acid [mitochondrion] + CO2 [mitochondrion] | several | - | W0T7M0_KLUMD | -